Organism: Desulfurococcus amylolyticus 1221n, genome GCF_000020905.1 (Crenarchaeota); 4 of 10 orthologous groups of one pathway present.

- PorA, Pyruvate:ferredoxin oxidoreductase or related 2-oxoacid:ferredoxin oxidoreductase, alpha subunit (COG0674; EC 1.2.7.1): DKAM_RS02560 (WP_012608203.1, 374 aa), DKAM_RS02750 (WP_012608246.1, 419 aa), DKAM_RS05765 (WP_237697102.1, 391 aa)
- PorB, Pyruvate:ferredoxin oxidoreductase or related 2-oxoacid:ferredoxin oxidoreductase, beta subunit (COG1013; EC 1.2.7.1): DKAM_RS02555 (WP_012608202.1, 276 aa), DKAM_RS02745 (WP_012608245.1, 352 aa), DKAM_RS05770 (WP_193332944.1, 310 aa)
- PorG, Pyruvate:ferredoxin oxidoreductase or related 2-oxoacid:ferredoxin oxidoreductase, gamma subunit (COG1014; EC 1.2.7.1): DKAM_RS01720 (WP_012608032.1, 200 aa), DKAM_RS02550 (WP_012608201.1, 176 aa), DKAM_RS02760 (WP_012608248.1, 185 aa), DKAM_RS03460 (WP_012608394.1, 197 aa), DKAM_RS05755 (WP_042667833.1, 193 aa)
- PorD, Pyruvate:ferredoxin oxidoreductase or related 2-oxoacid:ferredoxin oxidoreductase, delta subunit (COG1144; EC 1.2.7.1): DKAM_RS02755 (WP_012608247.1, 93 aa), DKAM_RS05760 (WP_012608853.1, 93 aa)
Not found in this genome: AcoB (COG0022), AceF (COG0508), AcoA (COG1071), PflD (COG1882), AceE (COG2609), PDC1 (COG3961)

Pathway or system: Pyruvate oxidation.
